# Amino acid metabolism > biosynthesis > pyruvate family > alanine

Organism: Asparagus officinalis
Source: MapMan bin assignment (PLAZA 5.0)

Amino acid metabolism > biosynthesis > pyruvate family > alanine > alanine aminotransferase (1):
evm.TU.AsparagusV1_03.1396.V1.1

Identifier: 4.1.3.1
Parent bin: Amino acid metabolism > biosynthesis > pyruvate family
Child terms with annotated genes: Amino acid metabolism > biosynthesis > pyruvate family > alanine > alanine aminotransferase (1)
